# Purine metabolism - Natrialbaceae archaeon AArc-T1-2
KEGG pathway nara00230
Organism: Natrialbaceae archaeon AArc-T1-2 (Prokaryotes > Archaea > Methanobacteriota > Natrarchaeobaculum)
Genes are placed on KEGG's reference pathway by orthology. The organism may not use every step.
Class: Metabolism > Nucleotide metabolism

## De novo purine biosynthesis, PRPP + glutamine => IMP (module M00048, complete in this genome)
(1) 5-Phospho-alpha-D-ribose 1-diphosphate + L-Glutamine => 5-Phosphoribosylamine. 5-Phosphoribosylamine + Diphosphate + L-Glutamate <=> L-Glutamine + 5-Phospho-alpha-D-ribose 1-diphosphate + H2O (R01072, EC 2.4.2.14). Catalysed by amidophosphoribosyltransferase: purF (QQ977_14020).
(2) 5-Phosphoribosylamine => 5'-Phosphoribosylglycinamide. ATP + 5-Phosphoribosylamine + Glycine <=> ADP + Orthophosphate + 5'-Phosphoribosylglycinamide (R04144, EC 6.3.4.13). Catalysed by phosphoribosylamine---glycine ligase: purD (QQ977_12885).
(3) 5'-Phosphoribosylglycinamide => 5'-Phosphoribosyl-N-formylglycinamide. 10-Formyltetrahydrofolate + 5'-Phosphoribosylglycinamide <=> Tetrahydrofolate + 5'-Phosphoribosyl-N-formylglycinamide (R04325, EC 2.1.2.2). Catalysed by phosphoribosylglycinamide/phosphoribosylaminoimidazolecarboxamide formyltransferase: purH (QQ977_14725).
(4) 5'-Phosphoribosyl-N-formylglycinamide => 2-(Formamido)-N1-(5'-phosphoribosyl)acetamidine. ATP + 5'-Phosphoribosyl-N-formylglycinamide + L-Glutamine + H2O <=> ADP + Orthophosphate + 2-(Formamido)-N1-(5'-phosphoribosyl)acetamidine + L-Glutamate (R04463, EC 6.3.5.3). Catalysed by phosphoribosylformylglycinamidine synthase subunit PurS: purS (QQ977_09905); phosphoribosylformylglycinamidine synthase subunit PurQ / glutaminase: purQ (QQ977_09900); phosphoribosylformylglycinamidine synthase subunit PurL: purL (QQ977_01900).
(5) 2-(Formamido)-N1-(5'-phosphoribosyl)acetamidine => Aminoimidazole ribotide. ATP + 2-(Formamido)-N1-(5'-phosphoribosyl)acetamidine <=> ADP + Orthophosphate + Aminoimidazole ribotide (R04208, EC 6.3.3.1). Catalysed by phosphoribosylformylglycinamidine cyclo-ligase: purM (QQ977_04955).
(6) Aminoimidazole ribotide => 5-Carboxyamino-1-(5-phospho-D-ribosyl)imidazole. ATP + Aminoimidazole ribotide + HCO3- <=> ADP + Orthophosphate + 5-Carboxyamino-1-(5-phospho-D-ribosyl)imidazole (R07404, EC 6.3.4.18). Catalysed by 5-(carboxyamino)imidazole ribonucleotide synthase: QQ977_10765.
(7) 5-Carboxyamino-1-(5-phospho-D-ribosyl)imidazole <=> 1-(5-Phospho-D-ribosyl)-5-amino-4-imidazolecarboxylate (R07405, EC 5.4.99.18). Catalysed by 5-(carboxyamino)imidazole ribonucleotide mutase: QQ977_10760.
(8) 1-(5-Phospho-D-ribosyl)-5-amino-4-imidazolecarboxylate <=> 1-(5'-Phosphoribosyl)-5-amino-4-(N-succinocarboxamide)-imidazole. ATP + 1-(5-Phospho-D-ribosyl)-5-amino-4-imidazolecarboxylate + L-Aspartate <=> ADP + Orthophosphate + 1-(5'-Phosphoribosyl)-5-amino-4-(N-succinocarboxamide)-imidazole (R04591, EC 6.3.2.6). Catalysed by phosphoribosylaminoimidazole-succinocarboxamide synthase: QQ977_14220.
(9) 1-(5'-Phosphoribosyl)-5-amino-4-(N-succinocarboxamide)-imidazole <=> 1-(5'-Phosphoribosyl)-5-amino-4-imidazolecarboxamide. 1-(5'-Phosphoribosyl)-5-amino-4-(N-succinocarboxamide)-imidazole <=> Fumarate + 1-(5'-Phosphoribosyl)-5-amino-4-imidazolecarboxamide (R04559, EC 4.3.2.2). Catalysed by adenylosuccinate lyase: purB (QQ977_14720).
(10) 1-(5'-Phosphoribosyl)-5-amino-4-imidazolecarboxamide => 1-(5'-Phosphoribosyl)-5-formamido-4-imidazolecarboxamide. 10-Formyltetrahydrofolate + 1-(5'-Phosphoribosyl)-5-amino-4-imidazolecarboxamide <=> Tetrahydrofolate + 1-(5'-Phosphoribosyl)-5-formamido-4-imidazolecarboxamide (R04560, EC 2.1.2.3). Catalysed by phosphoribosylglycinamide/phosphoribosylaminoimidazolecarboxamide formyltransferase: purH.
(11) 1-(5'-Phosphoribosyl)-5-formamido-4-imidazolecarboxamide <=> IMP. IMP + H2O <=> 1-(5'-Phosphoribosyl)-5-formamido-4-imidazolecarboxamide (R01127, EC 3.5.4.10). Catalysed by IMP cyclohydrolase: QQ977_00250.

## Adenine ribonucleotide biosynthesis, IMP => ADP,ATP (module M00049, complete in this genome)
(1) IMP => N6-(1,2-Dicarboxyethyl)-AMP. GTP + IMP + L-Aspartate <=> GDP + Orthophosphate + N6-(1,2-Dicarboxyethyl)-AMP (R01135, EC 6.3.4.4). Catalysed by adenylosuccinate synthase: QQ977_11495.
(2) N6-(1,2-Dicarboxyethyl)-AMP => AMP. N6-(1,2-Dicarboxyethyl)-AMP <=> Fumarate + AMP (R01083, EC 4.3.2.2). Catalysed by adenylosuccinate lyase: purB.
(3) AMP <=> ADP. ATP + AMP <=> 2 ADP (R00127, EC 2.7.4.3). Catalysed by adenylate kinase: QQ977_04215; adenylate kinase: QQ977_01950.
(4) ADP <=> ATP. ATP + NDP <=> ADP + Nucleoside triphosphate (R00331, EC 2.7.4.6). Catalysed by nucleoside-diphosphate kinase: ndk (QQ977_02880).

## Deoxyribonucleotide biosynthesis, ADP/GDP/CDP/UDP => dATP/dGTP/dCTP/dUTP (module M00053, complete in this genome)
(1) ADP => dADP. dADP + Thioredoxin disulfide + H2O <=> Thioredoxin + ADP (R02017, EC 1.17.4.1). Catalysed by ribonucleoside-diphosphate reductase alpha chain: QQ977_04015; ribonucleoside-diphosphate reductase beta chain: QQ977_09775.
(2) dADP <=> dATP. ATP + dADP <=> ADP + dATP (R01137, EC 2.7.4.6). Catalysed by nucleoside-diphosphate kinase: ndk.
(3) New starting compound: GDP => dGDP. dGDP + Thioredoxin disulfide + H2O <=> GDP + Thioredoxin (R02019, EC 1.17.4.1). Catalysed by ribonucleoside-diphosphate reductase alpha chain: QQ977_04015; ribonucleoside-diphosphate reductase beta chain: QQ977_09775.
(4) dGDP <=> dGTP. ATP + dGDP <=> ADP + dGTP (R01857, EC 2.7.4.6). Catalysed by nucleoside-diphosphate kinase: ndk.
(5) New starting compound: CDP => dCDP. dCDP + Thioredoxin disulfide + H2O <=> Thioredoxin + CDP (R02024, EC 1.17.4.1). Catalysed by ribonucleoside-diphosphate reductase alpha chain: QQ977_04015; ribonucleoside-diphosphate reductase beta chain: QQ977_09775.
(6) dCDP => dCTP. ATP + dCDP <=> ADP + dCTP (R02326, EC 2.7.4.6). Catalysed by nucleoside-diphosphate kinase: ndk.
(7) New starting compound: UDP => dUDP. dUDP + Thioredoxin disulfide + H2O <=> Thioredoxin + UDP (R02018, EC 1.17.4.1). Catalysed by ribonucleoside-diphosphate reductase alpha chain: QQ977_04015; ribonucleoside-diphosphate reductase beta chain: QQ977_09775.
(8) dUDP => dUTP. ATP + dUDP <=> ADP + dUTP (R02331, EC 2.7.4.6). Catalysed by nucleoside-diphosphate kinase: ndk.

## Guanine ribonucleotide biosynthesis, IMP => GDP,GTP (module M00050, partly present)
(1) IMP => Xanthosine 5'-phosphate. IMP + NAD+ + H2O <=> Xanthosine 5'-phosphate + NADH + H+ (R01130, EC 1.1.1.205). Catalysed by IMP dehydrogenase: guaB (QQ977_05365).
(2) Xanthosine 5'-phosphate => GMP. ATP + Xanthosine 5'-phosphate + Ammonia <=> AMP + Diphosphate + GMP (R01230, EC 6.3.5.2). Catalysed by GMP synthase (glutamine-hydrolysing): QQ977_02545, guaA (QQ977_07020), QQ977_13440. Alternatively: ATP + Xanthosine 5'-phosphate + L-Glutamine + H2O <=> AMP + Diphosphate + GMP + L-Glutamate (R01231, EC 6.3.5.2). Catalysed by GMP synthase (glutamine-hydrolysing): QQ977_02545, guaA, QQ977_13440.
(3) GMP <=> GDP. Reaction R00332. No gene is listed for this step.
(4) GDP <=> GTP. ATP + GDP <=> ADP + GTP (R00330, EC 2.7.4.6). Catalysed by nucleoside-diphosphate kinase: ndk.

## Further reactions
* IMP => Inosine. IMP + H2O <=> Inosine + Orthophosphate (R01126, EC 3.1.3.5). Catalysed by 5'/3'-nucleotidase: surE (QQ977_13180).
* AMP => Adenosine. AMP + H2O <=> Adenosine + Orthophosphate (R00183, EC 3.1.3.5). Catalysed by 5'/3'-nucleotidase: surE.
* (S)-Allantoin <=> Allantoate. (S)-Allantoin + H2O <=> Allantoate (R02425, EC 3.5.2.5). Catalysed by allantoinase: allB (QQ977_10880).
* GMP => Guanosine. GMP + H2O <=> Guanosine + Orthophosphate (R01227, EC 3.1.3.5). Catalysed by 5'/3'-nucleotidase: surE.
* Guanosine <=> Guanine. Guanosine + Orthophosphate <=> Guanine + alpha-D-Ribose 1-phosphate (R02147, EC 2.4.2.15). Catalysed by guanosine phosphorylase: QQ977_03525.
* D-Ribose 5-phosphate => 5-Phospho-alpha-D-ribose 1-diphosphate. ATP + D-Ribose 5-phosphate <=> AMP + 5-Phospho-alpha-D-ribose 1-diphosphate (R01049, EC 2.7.6.1). Catalysed by ribose-phosphate pyrophosphokinase: QQ977_06205.
* 1-(5'-Phosphoribosyl)-5-amino-4-imidazolecarboxamide <=> 5-Amino-4-imidazolecarboxyamide. 1-(5'-Phosphoribosyl)-5-amino-4-imidazolecarboxamide + Diphosphate <=> 5-Amino-4-imidazolecarboxyamide + 5-Phospho-alpha-D-ribose 1-diphosphate (R04378, EC 2.4.2.7). Catalysed by adenine phosphoribosyltransferase: hpt (QQ977_06990), hpt (QQ977_11995).
* dAMP <=> dADP. ATP + dAMP <=> ADP + dADP (R01547, EC 2.7.4.3). Catalysed by adenylate kinase: QQ977_04215; adenylate kinase: QQ977_01950.
* dAMP <=> Deoxyadenosine. dAMP + H2O <=> Deoxyadenosine + Orthophosphate (R02088, EC 3.1.3.5). Catalysed by 5'/3'-nucleotidase: surE.
* AMP <=> Adenine. AMP + Diphosphate <=> Adenine + 5-Phospho-alpha-D-ribose 1-diphosphate (R00190, EC 2.4.2.7). Catalysed by adenine phosphoribosyltransferase: hpt.
* AMP => Adenine. AMP + Orthophosphate <=> Adenine + D-Ribose 1,5-bisphosphate (R10836, EC 2.4.2.57). Catalysed by AMP phosphorylase: QQ977_06435.
* Xanthosine 5'-phosphate => Xanthosine. Xanthosine 5'-phosphate + H2O <=> Xanthosine + Orthophosphate (R02719, EC 3.1.3.5). Catalysed by 5'/3'-nucleotidase: surE.
* Carbamoyl phosphate => HCO3- + Ammonia. ATP + Ammonia + HCO3- <=> ADP + Carbamoyl phosphate + H2O (R00150, EC 2.7.2.2). Catalysed by carbamate kinase: QQ977_13285.
* ADP => P1,P4-Bis(5'-adenosyl)tetraphosphate. ADP + ATP <=> Orthophosphate + P1,P4-Bis(5'-adenosyl)tetraphosphate (R00126, EC 2.7.7.53). Catalysed by ATP adenylyltransferase: QQ977_05280.
* ATP => 3',5'-Cyclic AMP. ATP <=> 3',5'-Cyclic AMP + Diphosphate (R00089, EC 4.6.1.1). Catalysed by adenylate cyclase, class 2: cyaB (QQ977_12170).
* dGTP => dGMP. dGTP + H2O <=> dGMP + Diphosphate (R01855, EC 3.6.1.-). Catalysed by XTP/dITP diphosphohydrolase: QQ977_15395.
* dGMP <=> Deoxyguanosine. dGMP + H2O <=> Deoxyguanosine + Orthophosphate (R01968, EC 3.1.3.5). Catalysed by 5'/3'-nucleotidase: surE.
* N6-Succino-2-amino-2'-deoxyadenylate => dZMP. N6-Succino-2-amino-2'-deoxyadenylate <=> dZMP + Fumarate (R12851, EC 4.3.2.2). Catalysed by adenylosuccinate lyase: purB.
* dZDP => dZTP. dZDP + ATP <=> dZTP + ADP (R12853, EC 2.7.4.6). Catalysed by nucleoside-diphosphate kinase: ndk.
* GTP => 3',5'-Cyclic GMP. GTP <=> 3',5'-Cyclic GMP + Diphosphate (R00434, EC 4.6.1.1). Catalysed by adenylate cyclase, class 2: cyaB.
* ITP => IDP. ITP + H2O <=> IDP + Orthophosphate (R00719, EC 3.6.1.73). Catalysed by inosine/xanthosine triphosphatase: QQ977_05965.
* IDP <=> ITP. ATP + IDP <=> ADP + ITP (R00722, EC 2.7.4.6). Catalysed by nucleoside-diphosphate kinase: ndk.
* ITP => IMP. ITP + H2O <=> IMP + Diphosphate (R00720, EC 3.6.1.66). Catalysed by XTP/dITP diphosphohydrolase: QQ977_15395.
* ADP-ribose => D-Ribose 5-phosphate. ADP-ribose + H2O <=> AMP + D-Ribose 5-phosphate (R01054, EC 3.6.1.13, 3.6.1.-). Catalysed by ADP-ribose diphosphatase: QQ977_06030, QQ977_14155.
* alpha-D-Ribose 1-phosphate <=> D-Ribose 5-phosphate (R01057, EC 5.4.2.2, 5.4.2.7). Catalysed by phosphomannomutase / phosphoglucomutase: glmM (QQ977_06190); phosphopentomutase: QQ977_05905.
* XTP => Xanthosine 5'-phosphate. XTP + H2O <=> Xanthosine 5'-phosphate + Diphosphate (R02720, EC 3.6.1.66). Catalysed by XTP/dITP diphosphohydrolase: QQ977_15395.
* dIDP <=> dITP. ATP + dIDP <=> ADP + dITP (R03530, EC 2.7.4.6). Catalysed by nucleoside-diphosphate kinase: ndk.
* dITP => 2'-Deoxyinosine 5'-phosphate. dITP + H2O <=> 2'-Deoxyinosine 5'-phosphate + Diphosphate (R03531, EC 3.6.1.66). Catalysed by XTP/dITP diphosphohydrolase: QQ977_15395.
* 3'-AMP => Adenosine. 3'-AMP + H2O <=> Adenosine + Orthophosphate (R01562, EC 3.1.3.6). Catalysed by 5'/3'-nucleotidase: surE.
* Guanosine 3'-phosphate => Guanosine. Guanosine 3'-phosphate + H2O <=> Guanosine + Orthophosphate (R02148, EC 3.1.3.6). Catalysed by 5'/3'-nucleotidase: surE.
* Adenylyl sulfate => P1,P4-Bis(5'-adenosyl)tetraphosphate. Adenylyl sulfate + ATP <=> Sulfate + P1,P4-Bis(5'-adenosyl)tetraphosphate (R01618, EC 2.7.7.53). Catalysed by ATP adenylyltransferase: QQ977_05280.

## Modules complete in this genome
* De novo purine biosynthesis, PRPP + glutamine => IMP (M00048)
* Adenine ribonucleotide biosynthesis, IMP => ADP,ATP (M00049)
* Deoxyribonucleotide biosynthesis, ADP/GDP/CDP/UDP => dATP/dGTP/dCTP/dUTP (M00053)
* PRPP biosynthesis, ribose-5P => PRPP (M00005)
* Pentose bisphosphate pathway (nucleoside degradation), archaea, nucleoside/NMP => 3-PGA/glycerone phosphate (M00968)
